One subsystem of AGORA2 Ruminococcus sp SR1 5, a genome-scale metabolic model of Ruminococcus sp SR1 5, version 2.01: 4 reactions and 3 genes.

- Adenine + 5-Phospho-alpha-D-ribose 1-diphosphate -> AMP + Diphosphate in the cytosol. Adenine Phosphoribosyltransferase (EC 2.4.2.7, 2.4.2.8), encoded by 657323.3.peg.3840.
- Guanine + 5-Phospho-alpha-D-ribose 1-diphosphate -> GMP + Diphosphate in the cytosol. Guanine Phosphoribosyltransferase (EC 2.4.2.22, 2.4.2.7, 2.4.2.8), encoded by 657323.3.peg.3252.
- Hypoxanthine + 5-Phospho-alpha-D-ribose 1-diphosphate -> IMP + Diphosphate in the cytosol. Hypoxanthine Phosphoribosyltransferase (Hypoxanthine) (EC 2.4.2.8), encoded by 657323.3.peg.3252.
- 5-Phospho-alpha-D-ribose 1-diphosphate + uracil -> Diphosphate + UMP in the cytosol. uracil phosphoribosyltransferase (EC 2.4.2.9), encoded by 657323.3.peg.2113.

Subsystem: Nucleotide salvage pathway